Biotin metabolism - Aeromicrobium senzhongii
KEGG pathway asez00780
Organism: Aeromicrobium senzhongii (Prokaryotes > Bacteria > Actinomycetota > Aeromicrobium)
Derived from the reference map by orthology, which does not show that the pathway is active here.
Class: Metabolism > Metabolism of cofactors and vitamins

Reactions
3-Ketoglutaryl-[acp] methyl ester => 3-Hydroxyglutaryl-[acp] methyl ester. 3-Ketoglutaryl-[acp] methyl ester + NADPH + H+ <=> 3-Hydroxyglutaryl-[acp] methyl ester + NADP+ (R10116, EC 1.1.1.100). Catalysed by 3-oxoacyl-[acyl-carrier protein] reductase: fabG (H9L21_12320), H9L21_08725, H9L21_11705, fabG (H9L21_11720).
3-Ketopimeloyl-[acp] methyl ester => 3-Hydroxypimeloyl-[acp] methyl ester. 3-Ketopimeloyl-[acp] methyl ester + NADPH + H+ <=> 3-Hydroxypimeloyl-[acp] methyl ester + NADP+ (R10120, EC 1.1.1.100). Catalysed by 3-oxoacyl-[acyl-carrier protein] reductase: fabG, H9L21_08725, H9L21_11705.
Biotin => Biotinyl-5'-AMP. ATP + Biotin <=> Diphosphate + Biotinyl-5'-AMP (R01074, EC 6.3.4.15). Catalysed by BirA family transcriptional regulator, biotin operon repressor / biotin---[acetyl-CoA-carboxylase] ligase: H9L21_12520.
Biotinyl-5'-AMP => Holo-[carboxylase]. Biotinyl-5'-AMP + Apo-[carboxylase] <=> AMP + Holo-[carboxylase] (R05145, EC 6.3.4.15). Catalysed by BirA family transcriptional regulator, biotin operon repressor / biotin---[acetyl-CoA-carboxylase] ligase: H9L21_12520.
